# Chlorocyclohexane and chlorobenzene degradation - Serratia surfactantfaciens
KEGG pathway ssur00361
Organism: Serratia surfactantfaciens (Prokaryotes > Bacteria > Enterobacteria > Serratia)
Derived from the reference map by orthology, which does not show that the pathway is active here.
Only part of this genome's gene assignments is listed here.
Class: Metabolism > Xenobiotics biodegradation and metabolism

Reactions
3-Chloro-cis,cis-muconate => Protoanemonin. 3-Chloro-cis,cis-muconate <=> Protoanemonin + Hydrochloric acid + CO2 (R05390, EC 5.5.1.1). Catalysed by muconate cycloisomerase: ATE40_011820.
